A KEGG organism pathway
Organism: Sphingobacterium mizutaii (Prokaryotes > Bacteria > Bacteroidota > Sphingobacterium)
The steps and any description are KEGG's general ones. This genome's genes are matched to them by orthology.
Only part of this genome's gene assignments is listed here.

Reactions:
Palmitoyl-CoA => 3-Dehydrosphinganine. Palmitoyl-CoA + L-Serine <=> 3-Dehydrosphinganine + CoA + CO2 (R01281, EC 2.3.1.50). Catalysed by serine palmitoyltransferase: bioF_2 (4412673_03179).
Oxidized ceramide <=> Dihydroceramide (R13564, EC 1.-.-.-). Catalysed by ceramide reductase: rffG (4412673_03177).
Digalactosylceramide => Galactosylceramide. Digalactosylceramide + H2O <=> Galactosylceramide + D-Galactose (R04019, EC 3.2.1.22). Catalysed by alpha-galactosidase: 4412673_03407.
Glucosylceramide => N-Acylsphingosine. Glucosylceramide + H2O <=> D-Glucose + N-Acylsphingosine (R01498, EC 3.2.1.45). Catalysed by glucosylceramidase: xynC (4412673_00524).
Lactosylceramide => Glucosylceramide. Lactosylceramide + H2O <=> Glucosylceramide + D-Galactose (R03355, EC 3.2.1.23). Catalysed by beta-galactosidase: lacZ_1 (4412673_00573), lacZ_3 (4412673_03639).
Gangliotriaosylceramide-II3 sulfate => Lactosylceramide sulfate. Gangliotriaosylceramide-II3 sulfate + H2O <=> Lactosylceramide sulfate + N-Acetyl-D-galactosamine (R12963, EC 3.2.1.52). Catalysed by hexosaminidase: exo_I_1 (4412673_03419), chb (4412673_03552).
GM4 => Galactosylceramide. Galactosylceramide + N-Acetylneuraminate <=> GM4 + H2O (R04018, EC 3.2.1.18). Catalysed by sialidase-1: nedA_2 (4412673_03723).
Globoside => alpha-D-Galactosyl-(1->4)-beta-D-galactosyl-(1->4)-beta-D-glucosyl-(1<->1)-ceramide. alpha-D-Galactosyl-(1->4)-beta-D-galactosyl-(1->4)-beta-D-glucosyl-(1<->1)-ceramide + N-Acetyl-D-galactosamine <=> Globoside + H2O (R04184, EC 3.2.1.52). Catalysed by hexosaminidase: exo_I_1, chb.
alpha-D-Galactosyl-(1->4)-beta-D-galactosyl-(1->4)-beta-D-glucosyl-(1<->1)-ceramide => Lactosylceramide. alpha-D-Galactosyl-(1->4)-beta-D-galactosyl-(1->4)-beta-D-glucosyl-(1<->1)-ceramide + H2O <=> D-Galactose + Lactosylceramide (R03618, EC 3.2.1.22). Catalysed by alpha-galactosidase: 4412673_03407.
N-Acetyl-D-galactosaminyl-(N-acetylneuraminyl)-D-galactosyl-D-glucosylceramide => GM3. N-Acetyl-D-galactosaminyl-(N-acetylneuraminyl)-D-galactosyl-D-glucosylceramide + H2O <=> GM3 + N-Acetyl-D-galactosamine (R04586, EC 3.2.1.52). Catalysed by hexosaminidase: exo_I_1, chb.
GM3 => Lactosylceramide. Lactosylceramide + N-Acetylneuraminate <=> GM3 + H2O (R03491, EC 3.2.1.18). Catalysed by sialidase-1: nedA_2.
GA2 => Lactosylceramide. GA2 + H2O <=> Lactosylceramide + N-Acetyl-D-galactosamine (R03492, EC 3.2.1.52). Catalysed by hexosaminidase: exo_I_1, chb.
D-Glucosylsphingosine => Sphingosine. D-Glucosylsphingosine + H2O <=> D-Glucose + Sphingosine (R13178, EC 3.2.1.45). Catalysed by glucosylceramidase: xynC.

Name of this pathway: Sphingolipid metabolism - Sphingobacterium mizutaii
KEGG pathway smiz00600
Class: Metabolism > Lipid metabolism
